Cell cycle organisation > mitosis and meiosis > chromatin condensation > condensin II complex > component CAP-H2
Sequoiadendron giganteum, MapMan bin assignment (PLAZA 5.0)

Identifier: 13.3.1.3.3
Parent bin: Cell cycle organisation > mitosis and meiosis > chromatin condensation > condensin II complex

Genes assigned to this bin (1):
- SEGI_08509
